Thiamine diphosphate biosynthesis in Ferrimonas balearica DSM 9799

Class: Cofactor biosynthesis. Proteins placed by automatic annotation (unreviewed entries).

Sub-pathway: thiamine phosphate from 4-amino-2-methyl-5-diphosphomethylpyrimidine and 4-methyl-5-(2-phosphoethyl)-thiazole
Step 1 of 1: thiamine phosphate synthase (EC 2.5.1.3). Genes: thiE (Fbal_2033, E1SUA3)
  2-(2-carboxy-4-methylthiazol-5-yl)ethyl phosphate + 4-amino-2-methyl-5-(diphosphooxymethyl)pyrimidine + 2 H(+) = thiamine phosphate + CO2 + diphosphate [RHEA:47848]
  2-[(2R,5Z)-2-carboxy-4-methylthiazol-5(2H)-ylidene]ethyl phosphate + 4-amino-2-methyl-5-(diphosphooxymethyl)pyrimidine + 2 H(+) = thiamine phosphate + CO2 + diphosphate [RHEA:47844]
  4-methyl-5-(2-phosphooxyethyl)-thiazole + 4-amino-2-methyl-5-(diphosphooxymethyl)pyrimidine + H(+) = thiamine phosphate + diphosphate [RHEA:22328]

Sub-pathway: thiamine diphosphate from thiamine phosphate
Step 1 of 1: thiamine-phosphate kinase (EC 2.7.4.16). Genes: thiL (Fbal_0836, E1SSY9)
  thiamine phosphate + ATP = thiamine diphosphate + ADP [RHEA:15913]

Not placed at a step:
Member: tRNA uracil 4-sulfurtransferase (EC 2.8.1.4). Genes: thiI (Fbal_0879, E1ST32)
  [ThiI sulfur-carrier protein]-S-sulfanyl-L-cysteine + a uridine in tRNA + 2 reduced [2Fe-2S]-[ferredoxin] + ATP + H(+) = [ThiI sulfur-carrier protein]-L-cysteine + a 4-thiouridine in tRNA + 2 oxidized [2Fe-2S]-[ferredoxin] + AMP + diphosphate [RHEA:24176]
  [ThiS sulfur-carrier protein]-C-terminal Gly-Gly-AMP + S-sulfanyl-L-cysteinyl-[cysteine desulfurase] + AH2 = [ThiS sulfur-carrier protein]-C-terminal-Gly-aminoethanethioate + L-cysteinyl-[cysteine desulfurase] + A + AMP + 2 H(+) [RHEA:43340]
Member: phosphomethylpyrimidine synthase (EC 4.1.99.17). Genes: thiC (Fbal_2034, E1SUA4)
  5-amino-1-(5-phospho-beta-D-ribosyl)imidazole + S-adenosyl-L-methionine = 4-amino-2-methyl-5-(phosphooxymethyl)pyrimidine + CO + 5'-deoxyadenosine + formate + L-methionine + 3 H(+) [RHEA:24840]
Member: thiazole synthase (EC 2.8.1.10). Genes: thiG (Fbal_2030, E1SUA0)
  [ThiS sulfur-carrier protein]-C-terminal-Gly-aminoethanethioate + 2-iminoacetate + 1-deoxy-D-xylulose 5-phosphate = [ThiS sulfur-carrier protein]-C-terminal Gly-Gly + 2-[(2R,5Z)-2-carboxy-4-methylthiazol-5(2H)-ylidene]ethyl phosphate + 2 H2O + H(+) [RHEA:26297]
